KBase model GCF_001578105.1: Sulfur metabolism
Organism: Martelella sp. AD-3
3 reactions and 2 genes.
The model file names no subsystems; reactions are grouped by the subsystem or pathway that their identifiers have in BiGG, VMH, KEGG or MetaCyc, so a group may be only a fragment of its pathway.

1. AMP,sulfite:thioredoxin-disulfide oxidoreductase(adenosine-5'-phosphosulfate-forming), EC 1.8.4.10
   APS + trdrd -> AMP + H+ + Sulfite + trdox  (cytosol)
   Genes: AZF01_RS13520

2. hydrogen-sulfide:NADP+ oxidoreductase, EC 1.8.1.2, 1.8.2.2
   3 H2O + 3 NADP + H2S <-> 3 NADPH + 3 H+ + Sulfite  (cytosol)
   Genes: AZF01_RS10080

3. adenosine 3',5'-bisphosphate,sulfite:oxidized-thioredoxin oxidoreductase (3'-phosphoadenosine-5'-phosphosulfate -forming), EC 1.8.4.8
   3-phosphoadenylylsulfate + trdrd -> Adenosine 3-5-bisphosphate + H+ + Sulfite + trdox  (cytosol)
   Genes: AZF01_RS13520

Genes: AZF01_RS13520, AZF01_RS10080